# Histidine metabolism - Pulveribacter suum
KEGG pathway melm00340
Organism: Pulveribacter suum (Prokaryotes > Bacteria > Betaproteobacteria > Pulveribacter)
Derived from the reference map by orthology, which does not show that the pathway is active here.
Class: Metabolism > Amino acid metabolism

Histidine biosynthesis, PRPP => histidine (module M00026, complete in this genome)
Step 1: 5-Phospho-alpha-D-ribose 1-diphosphate <=> 1-(5-Phospho-D-ribosyl)-ATP. 1-(5-Phospho-D-ribosyl)-ATP + Diphosphate <=> ATP + 5-Phospho-alpha-D-ribose 1-diphosphate (R01071, EC 2.4.2.17). Catalysed by ATP phosphoribosyltransferase: C7H73_14040; ATP phosphoribosyltransferase regulatory subunit: C7H73_06640.
Step 2: 1-(5-Phospho-D-ribosyl)-ATP => Phosphoribosyl-AMP. 1-(5-Phospho-D-ribosyl)-ATP + H2O <=> Phosphoribosyl-AMP + Diphosphate (R04035, EC 3.6.1.31). Catalysed by phosphoribosyl-ATP pyrophosphohydrolase: C7H73_13990.
Step 3: Phosphoribosyl-AMP => 5-(5-Phospho-D-ribosylaminoformimino)-1-(5-phosphoribosyl)-imidazole-4-carboxamide. Phosphoribosyl-AMP + H2O <=> 5-(5-Phospho-D-ribosylaminoformimino)-1-(5-phosphoribosyl)-imidazole-4-carboxamide (R04037, EC 3.5.4.19). Catalysed by phosphoribosyl-AMP cyclohydrolase: C7H73_13995.
Step 4: 5-(5-Phospho-D-ribosylaminoformimino)-1-(5-phosphoribosyl)-imidazole-4-carboxamide <=> N-(5'-Phospho-D-1'-ribulosylformimino)-5-amino-1-(5''-phospho-D-ribosyl)-4-imidazolecarboxamide (R04640, EC 5.3.1.16). Catalysed by phosphoribosylformimino-5-aminoimidazole carboxamide ribotide isomerase: hisA (C7H73_14005).
Step 5: N-(5'-Phospho-D-1'-ribulosylformimino)-5-amino-1-(5''-phospho-D-ribosyl)-4-imidazolecarboxamide => D-erythro-1-(Imidazol-4-yl)glycerol 3-phosphate. N-(5'-Phospho-D-1'-ribulosylformimino)-5-amino-1-(5''-phospho-D-ribosyl)-4-imidazolecarboxamide + L-Glutamine <=> D-erythro-1-(Imidazol-4-yl)glycerol 3-phosphate + 1-(5'-Phosphoribosyl)-5-amino-4-imidazolecarboxamide + L-Glutamate (R04558, EC 4.3.2.10). Catalysed by imidazole glycerol-phosphate synthase subunit HisF: C7H73_14000; imidazole glycerol-phosphate synthase subunit HisH: C7H73_14010.
Step 6: D-erythro-1-(Imidazol-4-yl)glycerol 3-phosphate => 3-(Imidazol-4-yl)-2-oxopropyl phosphate. D-erythro-1-(Imidazol-4-yl)glycerol 3-phosphate <=> 3-(Imidazol-4-yl)-2-oxopropyl phosphate + H2O (R03457, EC 4.2.1.19). Catalysed by imidazoleglycerol-phosphate dehydratase: C7H73_14015.
Step 7: 3-(Imidazol-4-yl)-2-oxopropyl phosphate <=> L-Histidinol phosphate. L-Histidinol phosphate + 2-Oxoglutarate <=> 3-(Imidazol-4-yl)-2-oxopropyl phosphate + L-Glutamate (R03243, EC 2.6.1.9). Catalysed by histidinol-phosphate aminotransferase: C7H73_09090, C7H73_14020.
Step 8: L-Histidinol phosphate => L-Histidinol. Reaction R03013. No gene is listed for this step.
Step 9: L-Histidinol => L-Histidinal. L-Histidinol + NAD+ <=> L-Histidinal + NADH + H+ (R03012, EC 1.1.1.23). Catalysed by histidinol dehydrogenase: hisD (C7H73_14035).
Step 10: L-Histidinal => L-Histidine. L-Histidinal + H2O + NAD+ <=> L-Histidine + NADH + H+ (R01163, EC 1.1.1.23). Catalysed by histidinol dehydrogenase: hisD.

Histidine degradation, histidine => N-formiminoglutamate => glutamate (module M00045, complete in this genome)
Step 1: L-Histidine => Urocanate. L-Histidine <=> Urocanate + Ammonia (R01168, EC 4.3.1.3). Catalysed by histidine ammonia-lyase: hutH (C7H73_07970).
Step 2: Urocanate => 4-Imidazolone-5-propanoate. 4-Imidazolone-5-propanoate <=> Urocanate + H2O (R02914, EC 4.2.1.49). Catalysed by urocanate hydratase: C7H73_07975.
Step 3: 4-Imidazolone-5-propanoate => N-Formimino-L-glutamate. 4-Imidazolone-5-propanoate + H2O <=> N-Formimino-L-glutamate (R02288, EC 3.5.2.7). Catalysed by imidazolonepropionase: C7H73_07990.
Step 4: N-Formimino-L-glutamate => N-Formyl-L-glutamate. N-Formimino-L-glutamate + H2O <=> N-Formyl-L-glutamate + Ammonia (R02286, EC 3.5.3.13). Catalysed by formimidoylglutamate deiminase: C7H73_07995.
Step 5: N-Formyl-L-glutamate => L-Glutamate. N-Formyl-L-glutamate + H2O <=> Formate + L-Glutamate (R00525, EC 3.5.1.68). Catalysed by N-formylglutamate deformylase: hutG (C7H73_08000).

Further reactions
  L-Histidine => Hercynine. L-Histidine + 3 S-Adenosyl-L-methionine + H+ <=> Hercynine + 3 S-Adenosyl-L-homocysteine (R01169, EC 2.1.1.44). Catalysed by L-histidine Nalpha-methyltransferase: egtD (C7H73_10480).
  Imidazole-4-acetaldehyde => Imidazole-4-acetate. Imidazole-4-acetaldehyde + NAD+ + H2O <=> Imidazole-4-acetate + NADH + H+ (R04065, EC 1.2.1.3). Catalysed by aldehyde dehydrogenase (NAD+): C7H73_09760.
  N-Methylhistamine => Methylimidazole acetaldehyde. N-Methylhistamine + H2O + Oxygen <=> Methylimidazole acetaldehyde + Ammonia + Hydrogen peroxide (R04674, EC 1.4.3.4). Catalysed by monoamine oxidase: C7H73_11080.

Modules complete in this genome
  Histidine biosynthesis, PRPP => histidine (M00026)
  Histidine degradation, histidine => N-formiminoglutamate => glutamate (M00045)
